A KEGG organism pathway
Organism: Mergibacter septicus (Prokaryotes > Bacteria > other Gammaproteobacteria > Mergibacter)
The steps and any description are KEGG's general ones. This genome's genes are matched to them by orthology.
Only part of this genome's gene assignments is listed here.

[Reactions]
- UDP-N-acetyl-alpha-D-glucosamine => UDP-N-acetyl-3-(1-carboxyvinyl)-D-glucosamine. Phosphoenolpyruvate + UDP-N-acetyl-alpha-D-glucosamine <=> UDP-N-acetyl-3-(1-carboxyvinyl)-D-glucosamine + Orthophosphate (R00660, EC 2.5.1.7). Catalysed by UDP-N-acetylglucosamine 1-carboxyvinyltransferase: murA (CEP49_08130).
- UDP-N-acetyl-3-(1-carboxyvinyl)-D-glucosamine => UDP-N-acetylmuramate. UDP-N-acetylmuramate + NAD+ <=> UDP-N-acetyl-3-(1-carboxyvinyl)-D-glucosamine + NADH + H+ (R03191, EC 1.3.1.98). Catalysed by UDP-N-acetylmuramate dehydrogenase: CEP49_04950.
- UDP-N-acetylmuramate => UDP-N-acetylmuramoyl-L-alanine. ATP + UDP-N-acetylmuramate + L-Alanine <=> ADP + Orthophosphate + UDP-N-acetylmuramoyl-L-alanine (R03193, EC 6.3.2.8). Catalysed by UDP-N-acetylmuramate--alanine ligase: CEP49_08295.
- UDP-N-acetylmuramoyl-L-alanine => UDP-N-acetylmuramoyl-L-alanyl-D-glutamate. ATP + UDP-N-acetylmuramoyl-L-alanine + D-Glutamate <=> ADP + Orthophosphate + UDP-N-acetylmuramoyl-L-alanyl-D-glutamate (R02783, EC 6.3.2.9). Catalysed by UDP-N-acetylmuramoylalanine--D-glutamate ligase: CEP49_08280.
- UDP-N-acetylmuramoyl-L-alanyl-gamma-D-glutamyl-L-lysine + D-Alanyl-D-alanine => UDPMurNAc(oyl-L-Ala-D-gamma-Glu-L-Lys-D-Ala-D-Ala). ATP + UDP-N-acetylmuramoyl-L-alanyl-gamma-D-glutamyl-L-lysine + D-Alanyl-D-alanine <=> ADP + Orthophosphate + UDPMurNAc(oyl-L-Ala-D-gamma-Glu-L-Lys-D-Ala-D-Ala) (R04573, EC 6.3.2.10). Catalysed by UDP-N-acetylmuramoyl-tripeptide--D-alanyl-D-alanine ligase: CEP49_08270.
- UDPMurNAc(oyl-L-Ala-D-gamma-Glu-L-Lys-D-Ala-D-Ala) + di-trans,poly-cis-Undecaprenyl phosphate => MurAc(oyl-L-Ala-D-gamma-Glu-L-Lys-D-Ala-D-Ala)-diphospho-undecaprenol. UDPMurNAc(oyl-L-Ala-D-gamma-Glu-L-Lys-D-Ala-D-Ala) + di-trans,poly-cis-Undecaprenyl phosphate <=> UMP + MurAc(oyl-L-Ala-D-gamma-Glu-L-Lys-D-Ala-D-Ala)-diphospho-undecaprenol (R05629, EC 2.7.8.13). Catalysed by phospho-N-acetylmuramoyl-pentapeptide-transferase: CEP49_08275.
- MurAc(oyl-L-Ala-D-gamma-Glu-L-Lys-D-Ala-D-Ala)-diphospho-undecaprenol => Undecaprenyl-diphospho-N-acetylmuramoyl-(N-acetylglucosamine)-L-alanyl-gamma-D-glutamyl-L-lysyl-D-alanyl-D-alanine. MurAc(oyl-L-Ala-D-gamma-Glu-L-Lys-D-Ala-D-Ala)-diphospho-undecaprenol + UDP-N-acetyl-alpha-D-glucosamine <=> Undecaprenyl-diphospho-N-acetylmuramoyl-(N-acetylglucosamine)-L-alanyl-gamma-D-glutamyl-L-lysyl-D-alanyl-D-alanine + UDP (R05662, EC 2.4.1.227). Catalysed by UDP-N-acetylglucosamine--N-acetylmuramyl-(pentapeptide) pyrophosphoryl-undecaprenol N-acetylglucosamine transferase: murG (CEP49_08290).
- UDP-N-acetylmuramoyl-L-alanyl-D-glutamate => UDP-N-acetylmuramoyl-L-alanyl-gamma-D-glutamyl-meso-2,6-diaminopimelate. ATP + UDP-N-acetylmuramoyl-L-alanyl-D-glutamate + meso-2,6-Diaminoheptanedioate <=> ADP + Orthophosphate + UDP-N-acetylmuramoyl-L-alanyl-gamma-D-glutamyl-meso-2,6-diaminopimelate (R02788, EC 6.3.2.13). Catalysed by UDP-N-acetylmuramoyl-L-alanyl-D-glutamate--2,6-diaminopimelate ligase: CEP49_08265.
- UDP-N-acetylmuramoyl-L-alanyl-gamma-D-glutamyl-meso-2,6-diaminopimelate + D-Alanyl-D-alanine => UDP-N-acetylmuramoyl-L-alanyl-D-glutamyl-6-carboxy-L-lysyl-D-alanyl-D-alanine. ATP + UDP-N-acetylmuramoyl-L-alanyl-gamma-D-glutamyl-meso-2,6-diaminopimelate + D-Alanyl-D-alanine <=> ADP + Orthophosphate + UDP-N-acetylmuramoyl-L-alanyl-D-glutamyl-6-carboxy-L-lysyl-D-alanyl-D-alanine (R04617, EC 6.3.2.10). Catalysed by UDP-N-acetylmuramoyl-tripeptide--D-alanyl-D-alanine ligase: CEP49_08270.
- UDP-N-acetylmuramoyl-L-alanyl-D-glutamyl-6-carboxy-L-lysyl-D-alanyl-D-alanine + di-trans,poly-cis-Undecaprenyl phosphate => Undecaprenyl-diphospho-N-acetylmuramoyl-L-alanyl-D-glutamyl-meso-2,6-diaminopimeloyl-D-alanyl-D-alanine. UDP-N-acetylmuramoyl-L-alanyl-D-glutamyl-6-carboxy-L-lysyl-D-alanyl-D-alanine + di-trans,poly-cis-Undecaprenyl phosphate <=> UMP + Undecaprenyl-diphospho-N-acetylmuramoyl-L-alanyl-D-glutamyl-meso-2,6-diaminopimeloyl-D-alanyl-D-alanine (R05630, EC 2.7.8.13). Catalysed by phospho-N-acetylmuramoyl-pentapeptide-transferase: CEP49_08275.
- Undecaprenyl-diphospho-N-acetylmuramoyl-L-alanyl-D-glutamyl-meso-2,6-diaminopimeloyl-D-alanyl-D-alanine => Undecaprenyl-diphospho-N-acetylmuramoyl-(N-acetylglucosamine)-L-alanyl-D-glutamyl-meso-2,6-diaminopimeloyl-D-alanyl-D-alanine. Undecaprenyl-diphospho-N-acetylmuramoyl-L-alanyl-D-glutamyl-meso-2,6-diaminopimeloyl-D-alanyl-D-alanine + UDP-N-acetyl-alpha-D-glucosamine <=> Undecaprenyl-diphospho-N-acetylmuramoyl-(N-acetylglucosamine)-L-alanyl-D-glutamyl-meso-2,6-diaminopimeloyl-D-alanyl-D-alanine + UDP (R05032, EC 2.4.1.227). Catalysed by UDP-N-acetylglucosamine--N-acetylmuramyl-(pentapeptide) pyrophosphoryl-undecaprenol N-acetylglucosamine transferase: murG.
- UDP-N-acetyl-3-(1-carboxyvinyl)-D-glucosamine => UDP-N-acetylmuramate. UDP-N-acetylmuramate + NADP+ <=> UDP-N-acetyl-3-(1-carboxyvinyl)-D-glucosamine + NADPH + H+ (R03192, EC 1.3.1.98). Catalysed by UDP-N-acetylmuramate dehydrogenase: CEP49_04950.
- D-Alanine <=> D-Alanyl-D-alanine. ATP + 2 D-Alanine <=> ADP + Orthophosphate + D-Alanyl-D-alanine (R01150, EC 6.3.2.4). Catalysed by D-alanine-D-alanine ligase: CEP49_08300.
- trans,trans-Farnesyl diphosphate => di-trans,poly-cis-Undecaprenyl diphosphate. trans,trans-Farnesyl diphosphate + 8 Isopentenyl diphosphate <=> di-trans,poly-cis-Undecaprenyl diphosphate + 8 Diphosphate (R06447, EC 2.5.1.31). Catalysed by undecaprenyl diphosphate synthase: CEP49_04410.

[Other genes on the map]
- CEP49_08260: peptidoglycan synthase [K03587; EC 3.4.16.4]
- ftsW (CEP49_08285): peptidoglycan glycosyltransferase [K03588; EC 2.4.99.28]
- mrcB (CEP49_00430): penicillin-binding protein 1B [K05365; EC 2.4.99.28, 3.4.16.4]
- CEP49_00155: penicillin-binding protein [K05366; EC 2.4.99.28, 3.4.16.4]
- mrdA (CEP49_03510): penicillin-binding protein 2 [K05515; EC 3.4.16.4]
- CEP49_03520: serine-type D-Ala-D-Ala carboxypeptidase [K07258; EC 3.4.16.4]

The pathway described above: Peptidoglycan biosynthesis - Mergibacter septicus
KEGG pathway msep00550
Class: Metabolism > Glycan biosynthesis and metabolism
